2-deoxy-D-ribose 1-phosphate degradation in Serilophus lunatus

Class: Carbohydrate degradation. Proteins placed by automatic annotation (unreviewed entries).

Sub-pathway: D-glyceraldehyde 3-phosphate and acetaldehyde from 2-deoxy-alpha-D-ribose 1-phosphate
Step 2 of 2: deoxyribose-phosphate aldolase (EC 4.1.2.4). Genes: Dera (SERLUN_R14714, A0A7L1CPM0)
  2-deoxy-D-ribose 5-phosphate = D-glyceraldehyde 3-phosphate + acetaldehyde [RHEA:12821]
